# Tryptophan metabolism - Shewanella avicenniae
KEGG pathway savi00380
Organism: Shewanella avicenniae (Prokaryotes > Bacteria > other Gammaproteobacteria > Shewanella)
Genes are placed on KEGG's reference pathway by orthology. The organism may not use every step.
Only part of this genome's gene assignments is listed here.
Class: Metabolism > Amino acid metabolism

Reactions:
- 3-Hydroxyanthranilate => Cinnavalininate. 2 3-Hydroxyanthranilate + 4 Oxygen <=> Cinnavalininate + 2 Superoxide + 2 Hydrogen peroxide + 2 H+ (R02670, EC 1.11.1.6). Catalysed by catalase: JYB87_14435.
- 2-Oxoadipate => Glutaryl-CoA. 2-Oxoadipate + CoA + NAD+ <=> Glutaryl-CoA + CO2 + NADH + H+ (R01933, EC 1.2.1.-). Catalysed by dihydrolipoyl dehydrogenase: lpdA (JYB87_01835); 2-oxoglutarate dehydrogenase E2 component (dihydrolipoamide succinyltransferase): odhB (JYB87_11460).
- Crotonoyl-CoA => (S)-3-Hydroxybutanoyl-CoA. (S)-3-Hydroxybutanoyl-CoA <=> Crotonoyl-CoA + H2O (R03026, EC 4.2.1.17). Catalysed by 3-hydroxyacyl-CoA dehydrogenase / enoyl-CoA hydratase / 3-hydroxybutyryl-CoA epimerase: fadJ (JYB87_11060); 3-hydroxyacyl-CoA dehydrogenase / enoyl-CoA hydratase / 3-hydroxybutyryl-CoA epimerase / enoyl-CoA isomerase: fadB (JYB87_00050).
- (S)-3-Hydroxybutanoyl-CoA => Acetoacetyl-CoA. (S)-3-Hydroxybutanoyl-CoA + NAD+ <=> Acetoacetyl-CoA + NADH + H+ (R01975, EC 1.1.1.35). Catalysed by 3-hydroxyacyl-CoA dehydrogenase / enoyl-CoA hydratase / 3-hydroxybutyryl-CoA epimerase: fadJ; 3-hydroxyacyl-CoA dehydrogenase / enoyl-CoA hydratase / 3-hydroxybutyryl-CoA epimerase / enoyl-CoA isomerase: fadB.
- Acetoacetyl-CoA => Acetyl-CoA. 2 Acetyl-CoA <=> CoA + Acetoacetyl-CoA (R00238, EC 2.3.1.9). Catalysed by acetyl-CoA C-acetyltransferase: JYB87_06855.
